Glutamicibacter_sp__S15_bc15__testmultiplegenomes_RAST_fbamodel_SEED_model (TheMEMOLab/SalmonMicrobialGenomeAtlas_SMGA): Valine, leucine and isoleucine biosynthesis
Organism: Glutamicibacter sp.
11 reactions and 12 genes.
The model file names no subsystems; reactions are grouped by the subsystem or pathway that their identifiers have in BiGG, VMH, KEGG or MetaCyc, so a group may be only a fragment of its pathway.

- NADP + 2,3-Dihydroxy-3-methylvalerate <-> NADPH + H+ + (R)-3-Hydroxy-3-methyl-2-oxopentanoate in the cytosol_0. 2 3 Dihydroxy 3 methylpentanoate NADP plus oxidoreductase isomerizing (EC 1.1.1.86), encoded by Glutamicibacter_sp._S15_bc15__testmultiplegenomes.RAST.CDS.2098.
- Pyruvate + L-Valine <-> L-Alanine + 3-Methyl-2-oxobutanoate in the cytosol_0. L-Valine:pyruvate aminotransferase (EC 2.6.1.66), encoded by Glutamicibacter_sp._S15_bc15__testmultiplegenomes.RAST.CDS.3882.
- H2O + Acetyl-CoA + 3-Methyl-2-oxobutanoate -> CoA + H+ + 2-Isopropylmalate in the cytosol_0. acetyl CoA 3 methyl 2 oxobutanoate C acetyltransferase thioester hydrolysing carboxymethyl forming (EC 2.3.3.13, 4.1.3.12), encoded by Glutamicibacter_sp._S15_bc15__testmultiplegenomes.RAST.CDS.2436.
- 2-Isopropylmalate <-> H2O + 2-Isopropylmaleate in the cytosol_0. 2-Isopropylmalate hydro-lyase (EC 4.2.1.33), encoded by Glutamicibacter_sp._S15_bc15__testmultiplegenomes.RAST.CDS.2157 or ((Glutamicibacter_sp._S15_bc15__testmultiplegenomes.RAST.CDS.2156 or Glutamicibacter_sp._S15_bc15__testmultiplegenomes.RAST.CDS.2155) and Glutamicibacter_sp._S15_bc15__testmultiplegenomes.RAST.CDS.2157) or (Glutamicibacter_sp._S15_bc15__testmultiplegenomes.RAST.CDS.2155 or Glutamicibacter_sp._S15_bc15__testmultiplegenomes.RAST.CDS.2156).
- 3-Isopropylmalate <-> H2O + 2-Isopropylmaleate in the cytosol_0. 3-Isopropylmalate hydro-lyase (EC 4.2.1.33), encoded by Glutamicibacter_sp._S15_bc15__testmultiplegenomes.RAST.CDS.2157 or ((Glutamicibacter_sp._S15_bc15__testmultiplegenomes.RAST.CDS.2156 or Glutamicibacter_sp._S15_bc15__testmultiplegenomes.RAST.CDS.2155) and Glutamicibacter_sp._S15_bc15__testmultiplegenomes.RAST.CDS.2157) or (Glutamicibacter_sp._S15_bc15__testmultiplegenomes.RAST.CDS.2155 or Glutamicibacter_sp._S15_bc15__testmultiplegenomes.RAST.CDS.2156).
- NAD + 3-Isopropylmalate <-> NADH + H+ + 2-isopropyl-3-oxosuccinate in the cytosol_0. 3-Isopropylmalate:NAD+ oxidoreductase (EC 1.1.1.85), encoded by Glutamicibacter_sp._S15_bc15__testmultiplegenomes.RAST.CDS.2147 or Glutamicibacter_sp._S15_bc15__testmultiplegenomes.RAST.CDS.2012 or Glutamicibacter_sp._S15_bc15__testmultiplegenomes.RAST.CDS.3910.
- H+ + 2-isopropyl-3-oxosuccinate -> CO2 + 4MOP in the cytosol_0. 2-Oxo-4-methyl-3-carboxypentanoate decarboxylation, encoded by unknown gene.
- 2,3-Dihydroxy-3-methylvalerate -> H2O + 3MOP in the cytosol_0. 2 3 Dihydroxy 3 methylpentanoate hydro lyase (EC 4.2.1.9), encoded by Glutamicibacter_sp._S15_bc15__testmultiplegenomes.RAST.CDS.2045.
- NADH + CO2 + 2-Oxobutyrate <-> NAD + D-erythro-3-Methylmalate in the cytosol_0. 2R 3S 3 methylmalate NAD plus oxidoreductase (EC 1.1.1.85), encoded by Glutamicibacter_sp._S15_bc15__testmultiplegenomes.RAST.CDS.2147 or Glutamicibacter_sp._S15_bc15__testmultiplegenomes.RAST.CDS.2012 or Glutamicibacter_sp._S15_bc15__testmultiplegenomes.RAST.CDS.3910.
- NADP + 2,3-Dihydroxy-isovalerate <-> NADPH + H+ + 2-Oxo-3-hydroxyisovalerate in the cytosol_0. 2 3 Dihydroxy 3 methylbutanoate NADP plus oxidoreductase isomerizing (EC 1.1.1.86), encoded by Glutamicibacter_sp._S15_bc15__testmultiplegenomes.RAST.CDS.2098.
- Pyruvate + H+ + 2-Oxobutyrate -> CO2 + 2-Aceto-2-hydroxybutanoate in the cytosol_0. pyruvate 2 oxobutanoate acetaldehydetransferase decarboxylating (EC 2.2.1.6), encoded by Glutamicibacter_sp._S15_bc15__testmultiplegenomes.RAST.CDS.2096 or Glutamicibacter_sp._S15_bc15__testmultiplegenomes.RAST.CDS.2097.

Genes: Glutamicibacter_sp._S15_bc15__testmultiplegenomes.RAST.CDS.2436, Glutamicibacter_sp._S15_bc15__testmultiplegenomes.RAST.CDS.2098, Glutamicibacter_sp._S15_bc15__testmultiplegenomes.RAST.CDS.3882, Glutamicibacter_sp._S15_bc15__testmultiplegenomes.RAST.CDS.2157, Glutamicibacter_sp._S15_bc15__testmultiplegenomes.RAST.CDS.2156, Glutamicibacter_sp._S15_bc15__testmultiplegenomes.RAST.CDS.2155, Glutamicibacter_sp._S15_bc15__testmultiplegenomes.RAST.CDS.2147, Glutamicibacter_sp._S15_bc15__testmultiplegenomes.RAST.CDS.2012, Glutamicibacter_sp._S15_bc15__testmultiplegenomes.RAST.CDS.3910, Glutamicibacter_sp._S15_bc15__testmultiplegenomes.RAST.CDS.2045, Glutamicibacter_sp._S15_bc15__testmultiplegenomes.RAST.CDS.2096, Glutamicibacter_sp._S15_bc15__testmultiplegenomes.RAST.CDS.2097